One subsystem of EMBL GEMs Spirosoma rigui KCTC 12531, a genome-scale metabolic model of Spirosoma rigui KCTC 12531: 3 reactions and 3 genes.
The model file names no subsystems; reactions are grouped by the subsystem or pathway that their identifiers have in BiGG, VMH, KEGG or MetaCyc, so a group may be only a fragment of its pathway.

1. ACP1 FMN, EC 3.1.3.2
   FMN + H2O → Phosphate + Riboflavin  (cytosol)
   Genes: surE [WP_080240306_1]

2. GTP cyclohydrolase II
   GTP + 3 H2O → Formate + 2 H+ + Diphosphate + 2 5 Diamino 6 hydroxy 4 5 phosphoribosylamino pyrimidine  (cytosol)
   Genes: B5M14_RS23715 [WP_080241409_1]

3. Diaminohydroxyphosphoribosylaminopyrimidine deaminase
   H+ + H2O + 2 5 Diamino 6 hydroxy 4 5 phosphoribosylamino pyrimidine → 5-Amino-6-(5'-phosphoribosylamino)uracil + Ammonium  (cytosol)
   Genes: ribD [WP_080239283_1]

Subsystem: Riboflavin metabolism